AMP biosynthesis via de novo pathway in Chitinophaga jiangningensis

Class: Purine metabolism. Proteins placed by automatic annotation (unreviewed entries).

Sub-pathway: AMP from IMP
Step 1 of 2: adenylosuccinate synthase (EC 6.3.4.4). Genes: purA (SAMN05444266_101553, A0A1M6WAW3)
  IMP + L-aspartate + GTP = N(6)-(1,2-dicarboxyethyl)-AMP + GDP + phosphate + 2 H(+) [RHEA:15753]
Step 2 of 2: adenylosuccinate lyase (EC 4.3.2.2). Genes: SAMN05444266_103502 (A0A1M7B297)
  N(6)-(1,2-dicarboxyethyl)-AMP = fumarate + AMP [RHEA:16853]
  (2S)-2-[5-amino-1-(5-phospho-beta-D-ribosyl)imidazole-4-carboxamido]succinate = 5-amino-1-(5-phospho-beta-D-ribosyl)imidazole-4-carboxamide + fumarate [RHEA:23920]
